# Chromatin organisation > nucleosome remodeling > SWI/SNF chromatin remodeling complexes > plant-specific components

Organism: Erigeron canadensis
Source: MapMan bin assignment (PLAZA 5.0)

Chromatin organisation > nucleosome remodeling > SWI/SNF chromatin remodeling complexes > plant-specific components > component LFR (1):
ECA240G2677

Chromatin organisation > nucleosome remodeling > SWI/SNF chromatin remodeling complexes > plant-specific components > component G2481-1 (3):
- ECA240G2052
- ECA240G3943
- ECA233G3821

Chromatin organisation > nucleosome remodeling > SWI/SNF chromatin remodeling complexes > plant-specific components > component DSSP-related (3):
- ECA246G4021
- ECA232G1477
- ECA238G2421

Chromatin organisation > nucleosome remodeling > SWI/SNF chromatin remodeling complexes > plant-specific components > component LUH (5):
- ECA234G3806
- ECA246G4130
- ECA233G2827
- ECA248G0109
- ECA247G1726

Identifier: 12.4.1.3
Parent bin: Chromatin organisation > nucleosome remodeling > SWI/SNF chromatin remodeling complexes
Child terms with annotated genes: Chromatin organisation > nucleosome remodeling > SWI/SNF chromatin remodeling complexes > plant-specific components > component LFR (1); Chromatin organisation > nucleosome remodeling > SWI/SNF chromatin remodeling complexes > plant-specific components > component G2481-1 (3); Chromatin organisation > nucleosome remodeling > SWI/SNF chromatin remodeling complexes > plant-specific components > component DSSP-related (3); Chromatin organisation > nucleosome remodeling > SWI/SNF chromatin remodeling complexes > plant-specific components > component LUH (5)
